One carbon pool by folate in unclassified Candidatus Gastranaerophilales (metagenomic species pangenome msp_1996)
Subsystem of Gut microbiome atlas model msp_1996, a genome-scale metabolic model of unclassified Candidatus Gastranaerophilales (metagenomic species pangenome msp_1996). It holds 10 reactions.
The model file names no subsystems; reactions are grouped by the subsystem or pathway that their identifiers have in BiGG, VMH, KEGG or MetaCyc, so a group may be only a fragment of its pathway.

1. 5,10-methylenetetrahydrofolate:NADP+ oxidoreductase, EC 1.5.1.5
   NADP + 5-10-Methylenetetrahydrofolate <-> NADPH + 5-10-Methenyltetrahydrofolate  (cytosol)

2. 5,10-Methenyltetrahydrofolate 5-hydrolase(decyclizing), EC 3.5.4.9, 6.3.4.3
   H2O + 5-10-Methenyltetrahydrofolate <-> H+ + 10-Formyltetrahydrofolate  (cytosol)

3. 10-Formyltetrahydrofolate:L-methionyl-tRNA N-formyltransferase, EC 2.1.2.9
   10-Formyltetrahydrofolate + L-Methionyl-tRNA -> H+ + Tetrahydrofolate + N-Formylmethionyl-tRNA  (cytosol)

4. 5,6,7,8-Tetrahydrofolate:NAD+ oxidoreductase, EC 1.5.1.3
   2 NAD + Tetrahydrofolate <-> 2 NADH + 2 H+ + Folate  (cytosol)

5. S-Aminomethyldihydrolipoylprotein:(6S)-tetrahydrofolate, EC 2.1.2.10
   H2O + 5-10-Methenyltetrahydrofolate <-> H+ + 5-Formyltetrahydrofolate  (cytosol)

6. 5-Formyltetrahydrofolate cyclo-ligase (ADP-forming), EC 6.3.3.2
   ATP + 5-Formyltetrahydrofolate -> ADP + Phosphate + 5-10-Methenyltetrahydrofolate  (cytosol)

7. rxn03005, EC 2.1.2.2
   H2O + 5-10-Methenyltetrahydrofolate + GAR -> 2 H+ + Tetrahydrofolate + N-Formyl-GAR  (cytosol)

8. 5-Formyltetrahydrofolate:L-glutamate N-formiminotransferase, EC 2.1.2.5
   L-Glutamate + 5-Formyltetrahydrofolate -> H+ + Tetrahydrofolate + N-Formyl-L-glutamate  (cytosol)

9. 5-methyltetrahydrofolate:NADP+ oxidoreductase, EC 1.5.1.20, 1.7.99.5
   NADPH + H+ + 5-10-Methylenetetrahydrofolate -> NADP + 5-Methyltetrahydrofolate  (cytosol)

10. 5-methyltetrahydrofolate:NAD+ oxidoreductase, EC 1.5.1.20
   NADH + H+ + 5-10-Methylenetetrahydrofolate -> NAD + 5-Methyltetrahydrofolate  (cytosol)